# Propanoate metabolism - Pseudopodoces humilis (Tibetan ground-tit)
KEGG pathway phi00640
Organism: Pseudopodoces humilis (Tibetan ground-tit) (Eukaryotes > Animals > Birds > Passeriformes)
Projected from a reference pathway through KEGG orthologs, so not all of it need apply to this organism.
Class: Metabolism > Carbohydrate metabolism

Propanoyl-CoA metabolism, propanoyl-CoA => succinyl-CoA (module M00741, complete in this genome)
(1) Propanoyl-CoA => (S)-Methylmalonyl-CoA. ATP + Propanoyl-CoA + HCO3- <=> ADP + Orthophosphate + (S)-Methylmalonyl-CoA (R01859, EC 6.4.1.3). Catalysed by propionyl-CoA carboxylase alpha subunit: PCCA (102105221); propionyl-CoA carboxylase beta subunit: PCCB (102113699).
(2) (S)-Methylmalonyl-CoA <=> (R)-Methylmalonyl-CoA. (R)-Methylmalonyl-CoA <=> (S)-Methylmalonyl-CoA (R02765, EC 5.1.99.1). Catalysed by methylmalonyl-CoA/ethylmalonyl-CoA epimerase: MCEE (102108013).
(3) (R)-Methylmalonyl-CoA <=> Succinyl-CoA (R00833, EC 5.4.99.2). Catalysed by methylmalonyl-CoA mutase: MMUT (102100078).

Malonate semialdehyde pathway, propanoyl-CoA => acetyl-CoA (module M00013, partly present)
(1) Propanoyl-CoA <=> Propenoyl-CoA. Electron-transferring flavoprotein + Propanoyl-CoA <=> Reduced electron-transferring flavoprotein + Propenoyl-CoA (R04432, EC 1.3.8.1). Catalysed by butyryl-CoA dehydrogenase: ACADS (102112248). Alternatively: Propanoyl-CoA + Oxygen <=> Propenoyl-CoA + Hydrogen peroxide (R12356, EC 1.3.3.6). Catalysed by acyl-CoA oxidase: ACOX1 (102104224), ACOX3 (102108066).
(2) Propenoyl-CoA <=> 3-Hydroxypropionyl-CoA. 3-Hydroxypropionyl-CoA <=> Propenoyl-CoA + H2O (R03045, EC 4.2.1.17). Catalysed by enoyl-CoA hydratase: ECHS1 (102107261); enoyl-CoA hydratase / 3-hydroxyacyl-CoA dehydrogenase / 3,2-trans-enoyl-CoA isomerase: EHHADH (102112202); enoyl-CoA hydratase / long-chain 3-hydroxyacyl-CoA dehydrogenase: HADHA (102103703).
(3) 3-Hydroxypropionyl-CoA => 3-Hydroxypropanoate. 3-Hydroxypropanoate + CoA <=> 3-Hydroxypropionyl-CoA + H2O (R03158, EC 3.1.2.4). Catalysed by 3-hydroxyisobutyryl-CoA hydrolase: HIBCH (102099651).
(4) 3-Hydroxypropanoate <=> 3-Oxopropanoate. Reaction R01608. No gene is listed for this step.
(5) 3-Oxopropanoate => Acetyl-CoA. 3-Oxopropanoate + CoA + NAD+ <=> Acetyl-CoA + CO2 + NADH + H+ (R00705, EC 1.2.1.18, 1.2.1.27). Catalysed by malonate-semialdehyde dehydrogenase (acetylating) / methylmalonate-semialdehyde dehydrogenase: ALDH6A1 (102100344). Alternatively: 3-Oxopropanoate + CoA + NADP+ <=> Acetyl-CoA + CO2 + NADPH + H+ (R00706, EC 1.2.1.18). Catalysed by malonate-semialdehyde dehydrogenase (acetylating) / methylmalonate-semialdehyde dehydrogenase: ALDH6A1.

Further reactions
  Propanoyl-CoA <=> Propionyladenylate. Propionyladenylate + CoA <=> AMP + Propanoyl-CoA (R00926, EC 6.2.1.1, 6.2.1.17). Catalysed by acetyl-CoA synthetase: LOC102105975 (102105975), ACSS1 (102111790), ACSS2 (102113317); propionyl-CoA synthetase: ACSS3 (102103906).
  Propionyladenylate <=> Propanoate. ATP + Propanoate <=> Diphosphate + Propionyladenylate (R01354, EC 6.2.1.1, 6.2.1.17). Catalysed by acetyl-CoA synthetase: LOC102105975, ACSS1, ACSS2; propionyl-CoA synthetase: ACSS3.
  Thiamin diphosphate + 2-Oxobutanoate => 2-(alpha-Hydroxypropyl)thiamine diphosphate. 2-Oxobutanoate + Thiamin diphosphate <=> 2-(alpha-Hydroxypropyl)thiamine diphosphate + CO2 (R10996, EC 1.2.4.4). Catalysed by 2-oxoisovalerate dehydrogenase E1 component subunit alpha: 102103341; 2-oxoisovalerate dehydrogenase E1 component subunit beta: BCKDHB (102114644).
  2-(alpha-Hydroxypropyl)thiamine diphosphate + Enzyme N6-(lipoyl)lysine <=> Enzyme N6-(S-propyldihydrolipoyl)lysine + Thiamin diphosphate (R10997, EC 1.2.4.4). Catalysed by 2-oxoisovalerate dehydrogenase E1 component subunit alpha: 102103341; 2-oxoisovalerate dehydrogenase E1 component subunit beta: BCKDHB.
  Enzyme N6-(S-propyldihydrolipoyl)lysine => Enzyme N6-(dihydrolipoyl)lysine + Propanoyl-CoA. Propanoyl-CoA + Enzyme N6-(dihydrolipoyl)lysine <=> CoA + Enzyme N6-(S-propyldihydrolipoyl)lysine (R10998, EC 2.3.1.168). Catalysed by 2-oxoisovalerate dehydrogenase E2 component (dihydrolipoyl transacylase): DBT (102099385).
  Enzyme N6-(dihydrolipoyl)lysine => Enzyme N6-(lipoyl)lysine. Enzyme N6-(dihydrolipoyl)lysine + NAD+ <=> Enzyme N6-(lipoyl)lysine + NADH + H+ (R07618, EC 1.8.1.4). Catalysed by dihydrolipoyl dehydrogenase: DLD (102104629).
  beta-Alanine <=> 3-Oxopropanoate. beta-Alanine + 2-Oxoglutarate <=> 3-Oxopropanoate + L-Glutamate (R00908, EC 2.6.1.19). Catalysed by 4-aminobutyrate aminotransferase / (S)-3-amino-2-methylpropionate transaminase: ABAT (102112613).
  Acetyl-CoA => Malonyl-CoA. ATP + Acetyl-CoA + HCO3- <=> ADP + Orthophosphate + Malonyl-CoA (R00742, EC 6.4.1.2). Catalysed by acetyl-CoA carboxylase / biotin carboxylase 2: ACACB (102104651); acetyl-CoA carboxylase / biotin carboxylase 1: ACACA (102113126).
  Malonyl-CoA => Acetyl-CoA. Malonyl-CoA <=> Acetyl-CoA + CO2 (R00233, EC 4.1.1.9). Catalysed by malonyl-CoA decarboxylase: MLYCD (102102150).
  (S)-Methylmalonyl-CoA => Propanoyl-CoA. (S)-Methylmalonyl-CoA <=> Propanoyl-CoA + CO2 (R00923, EC 4.1.1.-). Catalysed by ethylmalonyl-CoA/methylmalonyl-CoA decarboxylase: ECHDC1 (102113663).
  (S)-Methylmalonate semialdehyde => Propanoyl-CoA. (S)-Methylmalonate semialdehyde + CoA + NAD+ <=> Propanoyl-CoA + CO2 + NADH + H+ (R00935, EC 1.2.1.27). Catalysed by malonate-semialdehyde dehydrogenase (acetylating) / methylmalonate-semialdehyde dehydrogenase: ALDH6A1.
  Succinate <=> Succinyl-CoA. GTP + Succinate + CoA <=> GDP + Orthophosphate + Succinyl-CoA (R00432, EC 6.2.1.4). Catalysed by succinyl-CoA synthetase alpha subunit: SUCLG1 (102103411); succinyl-CoA synthetase beta subunit: SUCLA2 (102105899), SUCLG2 (102114477).
  2-Hydroxybutanoic acid <=> 2-Oxobutanoate. 2-Hydroxybutanoic acid + NAD+ <=> 2-Oxobutanoate + NADH + H+ (R01000, EC 1.1.1.27). Catalysed by L-lactate dehydrogenase: LDHB (102105219), LDHA (102107358).

Modules complete in this genome
  Propanoyl-CoA metabolism, propanoyl-CoA => succinyl-CoA (M00741)
